# Lipid metabolism > fatty acid biosynthesis > acetyl-CoA carboxylation > polymeric acetyl-CoA carboxylase complex

Organism: Cardamine hirsuta
Source: MapMan bin assignment (PLAZA 5.0)

Lipid metabolism > fatty acid biosynthesis > acetyl-CoA carboxylation > polymeric acetyl-CoA carboxylase complex > carboxyltransferase subunit alpha (1):
- CARHR132610

Lipid metabolism > fatty acid biosynthesis > acetyl-CoA carboxylation > polymeric acetyl-CoA carboxylase complex > BC-BCCP-BADC subcomplex (6):
- CARHR042790
- CARHR090780
- CARHR103920
- CARHR166280
- CARHR196870
- CARHR197780

Identifier: 5.1.3.2
Parent bin: Lipid metabolism > fatty acid biosynthesis > acetyl-CoA carboxylation
Child terms with annotated genes: Lipid metabolism > fatty acid biosynthesis > acetyl-CoA carboxylation > polymeric acetyl-CoA carboxylase complex > carboxyltransferase subunit alpha (1); Lipid metabolism > fatty acid biosynthesis > acetyl-CoA carboxylation > polymeric acetyl-CoA carboxylase complex > BC-BCCP-BADC subcomplex (6)
